Organism: Triticum dicoccoides

Inferred computationally, by protein orthology, from the curated rice pathway; names of forms and residue numbers follow that pathway's proteins.

Steps:

Reaction 1: Expression of ARF3
Outputs: Homologues of ARF3
Compartment: nucleoplasm
Where:
  Homologues of ARF3 = any of LOC119277014, TRIDC3AG043150

Genes (2): LOC119277014, TRIDC3AG043150

These steps make up the pathway: Lateral root emergence
Plant Reactome R-TDI-9675304; GO: lateral root development (GO:0048527)

Parent pathway: Lateral root development